Regulon: SapurV1A.0804s0060 targets
Species: Salix purpurea
Database: PlantRegMap
Method: promoter motif matches that lie in conserved elements or pass the FunTFBS conservation filter

Targets with a functional binding site (FunTFBS) (36):
SapurV1A.0007s0610, SapurV1A.0013s1000, SapurV1A.0065s0100, SapurV1A.0071s0420, SapurV1A.0084s0320, SapurV1A.0110s0160, SapurV1A.0128s0090, SapurV1A.0167s0410, SapurV1A.0201s0120, SapurV1A.0209s0330, SapurV1A.0217s0070, SapurV1A.0219s0170, SapurV1A.0222s0090, SapurV1A.0226s0110, SapurV1A.0231s0070, SapurV1A.0266s0210, SapurV1A.0278s0050, SapurV1A.0289s0190, SapurV1A.0308s0130, SapurV1A.0311s0050, SapurV1A.0313s0170, SapurV1A.0344s0180, SapurV1A.0383s0030, SapurV1A.0394s0260, SapurV1A.0429s0220,
SapurV1A.0488s0150, SapurV1A.0534s0020, SapurV1A.0643s0180, SapurV1A.0703s0140, SapurV1A.0732s0060, SapurV1A.0764s0100, SapurV1A.0878s0090, SapurV1A.1060s0070, SapurV1A.1166s0020, SapurV1A.1324s0060, SapurV1A.3185s0010

Targets with a motif in a conserved element (21):
SapurV1A.0003s0450, SapurV1A.0009s0740, SapurV1A.0010s0760, SapurV1A.0017s0040, SapurV1A.0027s0570, SapurV1A.0041s0350, SapurV1A.0156s0240, SapurV1A.0167s0020, SapurV1A.0224s0160, SapurV1A.0238s0150, SapurV1A.0340s0160, SapurV1A.0454s0020, SapurV1A.0558s0090, SapurV1A.0675s0010, SapurV1A.0696s0060, SapurV1A.0881s0020, SapurV1A.1236s0010, SapurV1A.1985s0030, SapurV1A.1985s0040, SapurV1A.3019s0020, SapurV1A.3703s0010
